# Peptidoglycan biosynthesis - Microaceticoccus formicicus
KEGG pathway mfom00550
Organism: Microaceticoccus formicicus (Prokaryotes > Bacteria > other Bacillota > Microaceticoccus)
The steps and any description are KEGG's general ones. This genome's genes are matched to them by orthology.
Only part of this genome's gene assignments is listed here.
Class: Metabolism > Glycan biosynthesis and metabolism

[Reactions]
UDP-N-acetyl-alpha-D-glucosamine => UDP-N-acetyl-3-(1-carboxyvinyl)-D-glucosamine. Phosphoenolpyruvate + UDP-N-acetyl-alpha-D-glucosamine <=> UDP-N-acetyl-3-(1-carboxyvinyl)-D-glucosamine + Orthophosphate (R00660, EC 2.5.1.7). Catalysed by UDP-N-acetylglucosamine 1-carboxyvinyltransferase: murA (VZL98_08825).
UDP-N-acetyl-3-(1-carboxyvinyl)-D-glucosamine => UDP-N-acetylmuramate. UDP-N-acetylmuramate + NAD+ <=> UDP-N-acetyl-3-(1-carboxyvinyl)-D-glucosamine + NADH + H+ (R03191, EC 1.3.1.98). Catalysed by UDP-N-acetylmuramate dehydrogenase: murB (VZL98_06595).
UDP-N-acetylmuramate => UDP-N-acetylmuramoyl-L-alanine. ATP + UDP-N-acetylmuramate + L-Alanine <=> ADP + Orthophosphate + UDP-N-acetylmuramoyl-L-alanine (R03193, EC 6.3.2.8). Catalysed by UDP-N-acetylmuramate--alanine ligase: murC (VZL98_02200).
UDP-N-acetylmuramoyl-L-alanine => UDP-N-acetylmuramoyl-L-alanyl-D-glutamate. ATP + UDP-N-acetylmuramoyl-L-alanine + D-Glutamate <=> ADP + Orthophosphate + UDP-N-acetylmuramoyl-L-alanyl-D-glutamate (R02783, EC 6.3.2.9). Catalysed by UDP-N-acetylmuramoylalanine--D-glutamate ligase: murD (VZL98_04330).
UDP-N-acetylmuramoyl-L-alanyl-gamma-D-glutamyl-L-lysine + D-Alanyl-D-alanine => UDPMurNAc(oyl-L-Ala-D-gamma-Glu-L-Lys-D-Ala-D-Ala). ATP + UDP-N-acetylmuramoyl-L-alanyl-gamma-D-glutamyl-L-lysine + D-Alanyl-D-alanine <=> ADP + Orthophosphate + UDPMurNAc(oyl-L-Ala-D-gamma-Glu-L-Lys-D-Ala-D-Ala) (R04573, EC 6.3.2.10). Catalysed by UDP-N-acetylmuramoyl-tripeptide--D-alanyl-D-alanine ligase: murF (VZL98_10905).
UDPMurNAc(oyl-L-Ala-D-gamma-Glu-L-Lys-D-Ala-D-Ala) + di-trans,poly-cis-Undecaprenyl phosphate => MurAc(oyl-L-Ala-D-gamma-Glu-L-Lys-D-Ala-D-Ala)-diphospho-undecaprenol. UDPMurNAc(oyl-L-Ala-D-gamma-Glu-L-Lys-D-Ala-D-Ala) + di-trans,poly-cis-Undecaprenyl phosphate <=> UMP + MurAc(oyl-L-Ala-D-gamma-Glu-L-Lys-D-Ala-D-Ala)-diphospho-undecaprenol (R05629, EC 2.7.8.13). Catalysed by phospho-N-acetylmuramoyl-pentapeptide-transferase: mraY (VZL98_04325).
UDP-N-acetylmuramoyl-L-alanyl-gamma-D-glutamyl-meso-2,6-diaminopimelate + D-Alanyl-D-alanine => UDP-N-acetylmuramoyl-L-alanyl-D-glutamyl-6-carboxy-L-lysyl-D-alanyl-D-alanine. ATP + UDP-N-acetylmuramoyl-L-alanyl-gamma-D-glutamyl-meso-2,6-diaminopimelate + D-Alanyl-D-alanine <=> ADP + Orthophosphate + UDP-N-acetylmuramoyl-L-alanyl-D-glutamyl-6-carboxy-L-lysyl-D-alanyl-D-alanine (R04617, EC 6.3.2.10). Catalysed by UDP-N-acetylmuramoyl-tripeptide--D-alanyl-D-alanine ligase: murF.
UDP-N-acetylmuramoyl-L-alanyl-D-glutamyl-6-carboxy-L-lysyl-D-alanyl-D-alanine + di-trans,poly-cis-Undecaprenyl phosphate => Undecaprenyl-diphospho-N-acetylmuramoyl-L-alanyl-D-glutamyl-meso-2,6-diaminopimeloyl-D-alanyl-D-alanine. UDP-N-acetylmuramoyl-L-alanyl-D-glutamyl-6-carboxy-L-lysyl-D-alanyl-D-alanine + di-trans,poly-cis-Undecaprenyl phosphate <=> UMP + Undecaprenyl-diphospho-N-acetylmuramoyl-L-alanyl-D-glutamyl-meso-2,6-diaminopimeloyl-D-alanyl-D-alanine (R05630, EC 2.7.8.13). Catalysed by phospho-N-acetylmuramoyl-pentapeptide-transferase: mraY.
UDP-N-acetyl-3-(1-carboxyvinyl)-D-glucosamine => UDP-N-acetylmuramate. UDP-N-acetylmuramate + NADP+ <=> UDP-N-acetyl-3-(1-carboxyvinyl)-D-glucosamine + NADPH + H+ (R03192, EC 1.3.1.98). Catalysed by UDP-N-acetylmuramate dehydrogenase: murB.
D-Alanine <=> D-Alanyl-D-alanine. ATP + 2 D-Alanine <=> ADP + Orthophosphate + D-Alanyl-D-alanine (R01150, EC 6.3.2.4). Catalysed by D-alanine-D-alanine ligase: VZL98_10900.

[Other genes on the map]
ftsW (VZL98_04335): putative lipid II flippase FtsW [K03588; EC 2.4.99.28]
VZL98_05130: FtsW/RodA/SpoVE family cell cycle protein [K03588; EC 2.4.99.28]
VZL98_05135: penicillin-binding transpeptidase domain-containing protein [K05364]
rodA (VZL98_02715): peptidoglycan glycosyltransferase [K05837; EC 2.4.99.28]
VZL98_02505: M15 family metallopeptidase [K07260; EC 3.4.17.14]
